# RNA processing > RNA modification > adenosine deamination > TAD2-TAD3 tRNA adenosine deaminase complex > component TAD2

Organism: Capsicum annuum
Source: MapMan bin assignment (PLAZA 5.0)

Genes assigned to this bin (1):
- CAN.G199.14

Identifier: 16.5.1.2.1
Parent bin: RNA processing > RNA modification > adenosine deamination > TAD2-TAD3 tRNA adenosine deaminase complex
